MapMan bin: Lipid metabolism > fatty acid metabolism > plastidial fatty acid synthase (ptFAS) system > hydroxyacyl-ACP dehydratase (ptHD)
Species: Cucumis sativus
Database: MapMan bin assignment (MapMan store resource 536)
Identifier: 5.1.4.3
Parent bin: Lipid metabolism > fatty acid metabolism > plastidial fatty acid synthase (ptFAS) system

Genes assigned to this bin (1):
- csav3_4g004790
